Organism: Triticum aestivum
Source: MapMan bin assignment (PLAZA 5.0)

Genes assigned to this bin (3):
- LOC123128051 (UDP-N-acetylglucosamine transferase subunit ALG14)
- LOC123137834 (UDP-N-acetylglucosamine transferase subunit ALG14 homolog)
- LOC123145145 (UDP-N-acetylglucosamine transferase subunit ALG14 homolog)

MapMan bin: Protein modification > glycosylation > N-linked glycosylation > dolichol-phosphate-linked oligosaccharide precursor assembly > ALG13-ALG14 UDP-N-acetylglucosamine transferase heterodimer > membrane-anchor component ALG14
Identifier: 18.1.1.4.2.2
Parent bin: Protein modification > glycosylation > N-linked glycosylation > dolichol-phosphate-linked oligosaccharide precursor assembly > ALG13-ALG14 UDP-N-acetylglucosamine transferase heterodimer
